# Hormone signaling - Hyaena hyaena (striped hyena)
KEGG pathway hhv04081
Organism: Hyaena hyaena (striped hyena) (Eukaryotes > Animals > Mammals > Carnivora)
The steps and any description are KEGG's general ones. This genome's genes are matched to them by orthology.
Class: Environmental Information Processing > Signaling molecules and interaction

## Interactions and regulation (reference wiring, genes placed by orthology)
* TRH activates TRHR/120243308 [TRHR].
* TRHR/120243308 [TRHR] activates GNA11 group (GNA11, GNA14, GNA15, GNB1, GNB2, GNB3, GNB4, GNB5, GNG2, GNG3, GNG4, GNG5, GNG7, GNG10, GNG11, GNG12, GNG14, GNG13, GNGT1, GNGT2, 120238451 [GNAQ], 120244574 [GNG5]).
* GNA11 group activates PLCB1 group (PLCB1, PLCB4, PLCB2, PLCB3).
* NPPA activates NPR1 and NPR3.
* NPR1 activates 3',5'-Cyclic GMP.
* 3',5'-Cyclic GMP activates PRKG1/PRKG2.
* NPR3 activates GNAI2 group (GNAI2, GNAI3, GNAI1, GNAO1, GNB1, GNB2, GNB3, GNB4, GNB5, GNG2, GNG3, GNG4, GNG5, GNG7, GNG10, GNG11, GNG12, GNG14, GNG13, GNGT1, GNGT2, 120244574 [GNG5]).
* GNAI2 group inhibits ADCY1 group (ADCY1, ADCY2, ADCY3, ADCY4, ADCY5, ADCY6, ADCY7, ADCY8, ADCY9).
* ADCY1 group activates 3',5'-Cyclic AMP.
* 3',5'-Cyclic AMP activates PRKACB/PRKACA.
* Urodilatin activates NPR3 and NPR1.
* GHRH activates GHRHR.
* GHRHR activates GNAS group (GNAS, GNB1, GNB2, GNB3, GNB4, GNB5, GNG2, GNG3, GNG4, GNG5, GNG7, GNG10, GNG11, GNG12, GNG14, GNG13, GNGT1, GNGT2, 120234860 [GNAS], 120244574 [GNG5]).
* GNAS group activates ADCY1 group.
* SST activates SSTR1 group (SSTR1, SSTR2, SSTR3, SSTR4, SSTR5).
* SSTR1 group activates GNAI2 group.
* GNRH1/120225899 [GNRH] activates GNRHR/120220712 [GNRHR].
* GNRHR/120220712 [GNRHR] activates GNA11 group and GNAS group.
* CRH group (CRH, UCN, UCN2, UCN3) activates CRHR1/CRHR2.
* CRHR1/CRHR2 activates GNA11 group, GNAI2 group and GNAS group.
* NPPB activates NPR1 and NPR3.
* NPPC activates NPR2 and NPR3.
* NPR2 activates 3',5'-Cyclic GMP.
* L-Noradrenaline/L-Adrenaline activates ADRA1A/ADRA1B/ADRA1D, ADRA2A/ADRA2B/ADRA2C and ADRB1/ADRB2/ADRB3.
* ADRB1/ADRB2/ADRB3 activates GNAS group and GNAI2 group.
* ADRA2A/ADRA2B/ADRA2C activates GNAI2 group.
* ADRA1A/ADRA1B/ADRA1D activates GNA11 group.
* HCRT activates HCRTR1/HCRTR2.
* HCRTR1/HCRTR2 activates GNA11 group and GNAS group.
* PRLH activates PRLHR.
* PRLHR activates GNA11 group and GNAI2 group.
* AGT activates AGTR1 and AGTR2.
* AGTR2 activates GNAI2 group.
* GNAI2 group activates NOS1.
* AGTR1 activates GNA11 group.
* HAMP inhibits SLC40A1.
* Dopamine activates DRD1/DRD5, DRD2/DRD3/DRD4 and the complex of DRD1 + DRD2.
* DRD2/DRD3/DRD4 activates GNAI2 group.
* DRD1/DRD5 activates GNAS group.
* DRD1 activates GNA11 group.
* DRD1 binds DRD2.
* PMCH activates MCHR1/MCHR2.
* MCHR1/MCHR2 activates GNA11 group and GNAI2 group.
* OXT activates OXTR.
* OXTR activates GNA11 group.
* AVPR1A/AVPR1B activates GNAS group.
* AVPR2 activates GNA11 group.
* IGF1/IGF2/120226895 [IGF2] activates IGF1R.
* IGF1R activates IRS1 group (IRS1, IRS2, IRS4, 120223687 [IRS3]).
* IRS1 group activates PIK3CB group (PIK3CB, PIK3CD, PIK3CA, PIK3R1, PIK3R2, 120247089 [PIK3R1_2_3]).
* INS activates INSR.
* INSR activates IRS1 group.
* GCG activates GCGR.
* GCGR activates GNAS group and GNA11 group.
* PENK/PDYN/PNOC activates OPRD1 group (OPRD1, OPRK1, OPRM1, OPRL1).
* OPRD1 group activates GNA11 group and GNAI2 group.
* TSHB/CGA activates TSHR.
* TSHR activates GNAS group and GNA11 group.
* 120234210 [GH] activates GHR.
* GHR activates JAK2.
* JAK2 activates STAT5B/120248432 [STAT5A].
* beta-Endorphin activates OPRD1 group.
* IAPP activates CALCR group (CALCR, RAMP1, RAMP2, RAMP3).
* CALCR group activates GNAS group.
* EPO activates EPOR.
* EPOR activates JAK2.
* GHRL activates GHSR.
* GHSR activates GNAS group and GNA11 group.
* FSHB/CGA activates FSHR.
* FSHR activates GNAS group.
* 3',5'-Cyclic AMP activates RAPGEF3/RAPGEF4.
* LHB/CGA activates LHCGR.
* LHCGR activates GNAS group and GNA11 group.
* alpha-Melanotropin/beta-Melanotropin/gamma-Melanotropin activates MC1R group (MC1R, MC2R, MC3R, MC4R, MC5R).
* MC1R group activates GNAS group, GNAI2 group and GNA11 group.
* Corticotropin activates MC1R group.
* GAST activates CCKBR.
* CCKBR activates GNA11 group and GNA12 group (GNA12, GNA13, GNB1, GNB2, GNB3, GNB4, GNB5, GNG2, GNG3, GNG4, GNG5, GNG7, GNG10, GNG11, GNG12, GNG14, GNG13, GNGT1, GNGT2, 120244574 [GNG5]).
* GNA12 group activates RHOA/120249159 [RHOA].
* GUCA2B/GUCA2A activates GUCY2C.
* GUCY2C activates 3',5'-Cyclic GMP.
* CCK activates CCKAR/CCKBR.
* CCKAR/CCKBR activates GNA11 group and GNA12 group.
* GIP activates GIPR.
* GIPR activates GNAS group.
* PRL activates PRLR.
* PRLR activates JAK2.
* JAK2 activates STAT3/STAT5B/120248432 [STAT5A].
* Triiodothyronine activates THRA/THRB.
* VIP activates VIPR1/VIPR2.
* VIPR1/VIPR2 activates GNAS group, GNAI2 group and GNA11 group.
* Glucagon-like peptide 1 activates GLP1R.
* GLP1R activates GNAS group and GNA11 group.
* 120244984 [CALC]/120244985 [CALC]/120244996 [CALC] activates CALCR.
* CALCR activates GNAS group, GNAI2 group and GNA11 group.
* Triiodothyronine activates ITGAV/ITGB3.
* ITGAV/ITGB3 activates PLCB1 group and SRC.
* Thyroxine activates ITGAV/ITGB3.
* Calcitonin gene-related peptide 1/Calcitonin gene-related peptide 2 activates CALCR.
* MLN activates MLNR.
* AMH activates AMHR2.
* AMHR2 activates SMAD1/SMAD5/SMAD9.
* AMHR2 binds ACVR1/BMPR1A/BMPR1B.
* SMAD1/SMAD5/SMAD9 activates SMAD4.
* Estradiol-17beta activates ESR2/120222308 [ESR1]/120237592 [ESR1] and GPER1.
* GPER1 activates GNAS group.
* ESR2/120222308 [ESR1]/120237592 [ESR1] activates SRC.
* SRC activates PIK3CB group.
* PTH activates PTH1R.
* PTH1R activates GNA11 group and GNAS group.
* PTHLH activates PTH1R.
* ADIPOQ activates ADIPOR1/ADIPOR2.
* ADIPOR1/ADIPOR2 activates APPL1.
* APPL1 activates STK11.
* LEP activates LEPR.
* LEPR activates JAK2.
* THPO activates MPL.
* MPL activates JAK2.

## Genes
* PIK3CB (120220979): phosphatidylinositol 4,5-bisphosphate 3-kinase catalytic subunit beta isoform [K00922; EC 2.7.1.153]
* PIK3CD (120233608): phosphatidylinositol 4,5-bisphosphate 3-kinase catalytic subunit delta isoform isoform X1 [K00922; EC 2.7.1.153]
* PIK3CA (120246696): phosphatidylinositol 4,5-bisphosphate 3-kinase catalytic subunit alpha isoform [K00922; EC 2.7.1.153]
* DIO1 (120236285): type I iodothyronine deiodinase isoform X1 [K01562; EC 1.21.99.4]
* PIK3R1 (120219997): phosphatidylinositol 3-kinase regulatory subunit alpha isoform X1 [K02649]
* PIK3R2 (120239233): phosphatidylinositol 3-kinase regulatory subunit beta [K02649]
* 120247089: phosphoinositide-3-kinase regulatory subunit alpha/beta/delta [K02649]
* ADRA1A (120244096): alpha-1A adrenergic receptor [K04135]
* ADRA1B (120240578): alpha-1B adrenergic receptor [K04136]
* ADRA1D (120226347): alpha-1D adrenergic receptor [K04137]
* ADRA2A (120244302): alpha-2A adrenergic receptor [K04138]
* ADRA2B (120231605): alpha-2B adrenergic receptor [K04139]
* ADRA2C (120231815): alpha-2C adrenergic receptor [K04140]
* ADRB1 (120235331): beta-1 adrenergic receptor [K04141]
* ADRB2 (120236558): beta-2 adrenergic receptor [K04142]
* ADRB3 (120238683): beta-3 adrenergic receptor [K04143]
* DRD1 (120236750): D(1A) dopamine receptor [K04144]
* DRD2 (120229898): D(2) dopamine receptor [K04145]
* DRD3 (120226664): D(3) dopamine receptor isoform X1 [K04146]
* DRD4 (120223421): D(4) dopamine receptor isoform X1 [K04147]
* AGTR1 (120237605): type-1 angiotensin II receptor [K04166]
* AGTR2 (120239866): type-2 angiotensin II receptor [K04167]
* CCKAR (120234716): cholecystokinin receptor type A isoform X1 [K04194]
* CCKBR (120221429): gastrin/cholecystokinin type B receptor isoform X1 [K04195]
* MC1R (120229076): melanocyte-stimulating hormone receptor [K04199]
* MC2R (120226057): adrenocorticotropic hormone receptor [K04200]
* MC3R (120234896): melanocortin receptor 3 [K04201]
* MC4R (120230797): melanocortin receptor 4 [K04202]
* MC5R (120226062): melanocortin receptor 5 [K04203]
* OPRD1 (120232445): delta-type opioid receptor [K04213]
* OPRK1 (120246643): kappa-type opioid receptor [K04214]
* OPRM1 (120233030): mu-type opioid receptor [K04215]
* OPRL1 (120234956): nociceptin receptor isoform X1 [K04216]
* SSTR1 (120243418): somatostatin receptor type 1 [K04217]
* SSTR2 (120230259): somatostatin receptor type 2 [K04218]
* SSTR3 (120241136): somatostatin receptor type 3 [K04219]
* SSTR4 (120222945): somatostatin receptor type 4 [K04220]
* SSTR5 (120241611): somatostatin receptor type 5 [K04221]
* AVPR1A (120248059): vasopressin V1a receptor [K04226]
* AVPR1B (120228849): vasopressin V1b receptor [K04227]
* AVPR2 (120221728): vasopressin V2 receptor [K04228]
* OXTR (120231271): oxytocin receptor [K04229]
* HCRTR1 (120232618): orexin receptor type 1 [K04238]
* HCRTR2 (120239813): orexin receptor type 2 [K04239]
* GPER1 (120227919): G-protein coupled estrogen receptor 1 [K04246]
* FSHR (120224262): follicle-stimulating hormone receptor isoform X1 [K04247]
* LHCGR (120241027): lutropin-choriogonadotropic hormone receptor [K04248]
* TSHR (120248618): thyrotropin receptor isoform X1 [K04249]
* 120220712: gonadotropin-releasing hormone II receptor [K04280]
* GNRHR (120222172): gonadotropin-releasing hormone receptor isoform X1 [K04280]
* TRHR (120224707): thyrotropin-releasing hormone receptor [K04282]
* 120243308: LOW QUALITY PROTEIN: thyrotropin-releasing hormone receptor-like [K04282]
* GHSR (120234624): growth hormone secretagogue receptor type 1 [K04284]
* PRLHR (120235183): prolactin-releasing peptide receptor [K04314]
* MCHR1 (120234576): melanin-concentrating hormone receptor 1 [K04320]
* PRKACB (120241649): cAMP-dependent protein kinase catalytic subunit beta isoform X1 [K04345; EC 2.7.11.11]
* PRKACA (120245321): cAMP-dependent protein kinase catalytic subunit alpha isoform X1 [K04345; EC 2.7.11.11]
* GNA12 (120228022): guanine nucleotide-binding protein subunit alpha-12 [K04346]
* GNG12 (120220331): guanine nucleotide-binding protein G(I)/G(S)/G(O) subunit gamma-12 [K04347]
* GNG14 (120245305): putative guanine nucleotide-binding protein G(I)/G(S)/G(O) subunit gamma-14 [K04347]
* RAPGEF4 (120236410): rap guanine nucleotide exchange factor 4 isoform X1 [K04351]
* JAK2 (120230974): tyrosine-protein kinase JAK2 isoform X1 [K04447; EC 2.7.10.2]
* SMAD4 (120229684): mothers against decapentaplegic homolog 4 [K04501]
* RHOA (120229394): transforming protein RhoA [K04513]
* 120249159: transforming protein RhoA-like [K04513]
* INS (120226896): insulin [K04526]
* INSR (120244875): insulin receptor isoform X1 [K04527; EC 2.7.10.1]
* GNAO1 (120232146): guanine nucleotide-binding protein G(o) subunit alpha isoform X1 [K04534]
* GNB1 (120242569): guanine nucleotide-binding protein G(I)/G(S)/G(T) subunit beta-1 [K04536]
* GNB2 (120223690): guanine nucleotide-binding protein G(I)/G(S)/G(T) subunit beta-2 isoform X1 [K04537]
* GNB4 (120246690): guanine nucleotide-binding protein subunit beta-4 [K04538]
* GNB5 (120235024): guanine nucleotide-binding protein subunit beta-5 isoform X1 [K04539]
* GNG3 (120249175): guanine nucleotide-binding protein G(I)/G(S)/G(O) subunit gamma-3 [K04540]
* GNG4 (120241831): guanine nucleotide-binding protein G(I)/G(S)/G(O) subunit gamma-4 [K04541]
* GNG5 (120241642): guanine nucleotide-binding protein G(I)/G(S)/G(O) subunit gamma-5 [K04542]
* 120244574: guanine nucleotide-binding protein G(I)/G(S)/G(O) subunit gamma-5-like [K04542]
* GNG7 (120242329): guanine nucleotide-binding protein G(I)/G(S)/G(O) subunit gamma-7 [K04543]
* GNG10 (120237008): guanine nucleotide-binding protein G(I)/G(S)/G(O) subunit gamma-10 [K04545]
* GNG11 (120234397): guanine nucleotide-binding protein G(I)/G(S)/G(O) subunit gamma-11 [K04546]
* GNG13 (120241598): guanine nucleotide-binding protein G(I)/G(S)/G(O) subunit gamma-13 [K04547]
* GNGT1 (120234413): guanine nucleotide-binding protein G(T) subunit gamma-T1 isoform X1 [K04548]
* GNGT2 (120229112): guanine nucleotide-binding protein G(I)/G(S)/G(O) subunit gamma-T2 [K04549]
* CALCR (120247493): calcitonin receptor isoform X1 [K04576]
* CRHR1 (120244274): corticotropin-releasing factor receptor 1 isoform X1 [K04578]
* CRHR2 (120230283): corticotropin-releasing factor receptor 2 isoform X1 [K04579]
* GIPR (120240265): gastric inhibitory polypeptide receptor [K04580]
* GLP1R (120233825): glucagon-like peptide 1 receptor [K04581]
* GCGR (120228083): glucagon receptor isoform X1 [K04583]
* GHRHR (120230343): growth hormone-releasing hormone receptor [K04584]
* PTH1R (120229300): parathyroid hormone/parathyroid hormone-related peptide receptor [K04585]
* VIPR1 (120243630): vasoactive intestinal polypeptide receptor 1 [K04589]
* VIPR2 (120226141): vasoactive intestinal polypeptide receptor 2 isoform X1 [K04590]
* GNAI2 (120229291): guanine nucleotide-binding protein G(i) subunit alpha-2 [K04630]
* GNAI3 (120244506): guanine nucleotide-binding protein G(i) subunit alpha [K04630]
* GNAI1 (120245414): guanine nucleotide-binding protein G(i) subunit alpha-1 [K04630]
* GNAS (120234858): guanine nucleotide-binding protein G(s) subunit alpha isoforms XLas isoform X1 [K04632]
* 120234860: neuroendocrine secretory protein 55 [K04632]
* 120238451: guanine nucleotide-binding protein G(q) subunit alpha [K04634]
* GNA11 (120242104): guanine nucleotide-binding protein subunit alpha-11 [K04635]
* GNA14 (120238444): guanine nucleotide-binding protein subunit alpha-14 [K04636]
* GNA15 (120242062): guanine nucleotide-binding protein subunit alpha-15 [K04637]
* GNA13 (120230247): guanine nucleotide-binding protein subunit alpha-13 [K04639]
* AMH (120242319): muellerian-inhibiting factor [K04665]
* AMHR2 (120247275): LOW QUALITY PROTEIN: anti-Muellerian hormone type-2 receptor [K04672; EC 2.7.11.30]
* BMPR1A (120232786): bone morphogenetic protein receptor type-1A [K04673; EC 2.7.11.30]
* ACVR1 (120235318): activin receptor type-1 isoform X1 [K04675; EC 2.7.11.30]
* SMAD1 (120246680): mothers against decapentaplegic homolog 1 [K04676]
* STAT3 (120248434): signal transducer and activator of transcription 3 isoform X1 [K04692]
* MCHR2 (120245201): melanin-concentrating hormone receptor 2 [K05054]
* LEPR (120232635): leptin receptor isoform X1 [K05062]
* EPOR (120244462): erythropoietin receptor [K05079]
* GHR (120233060): growth hormone receptor [K05080]
* PRLR (120242456): prolactin receptor isoform X1 [K05081]
* MPL (120236063): thrombopoietin receptor [K05082]
* IGF1R (120233674): insulin-like growth factor 1 receptor isoform X1 [K05087; EC 2.7.10.1]
* CCK (120230644): cholecystokinin [K05226]
* POMC (120235838): pro-opiomelanocortin [K05228]
* PMCH (120245430): pro-MCH [K05229]
* SST (120233111): somatostatin [K05237]
* OXT (120226450): oxytocin-neurophysin 1 [K05243]
* HCRT (120248380): orexin [K05246]
* FSHB (120223112): follitropin subunit beta [K05250]
* TSHB (120243089): thyrotropin subunit beta [K05251]
* 120225899: progonadoliberin-2 [K05252]
* GNRH1 (120244082): progonadoliberin-1 [K05252]
* TRH (120231325): thyrotropin releasing hormone isoform X1 [K05253]
* GHRL (120231337): appetite-regulating hormone isoform X1 [K05254]
* CRH (120241677): corticoliberin [K05256]
* UCN2 (120229247): LOW QUALITY PROTEIN: urocortin-2 [K05257]
* UCN3 (120237199): urocortin-3 [K05257]
* GIP (120229054): gastric inhibitory polypeptide [K05258]
* GCG (120246105): pro-glucagon [K05259]
* GHRH (120228575): somatoliberin [K05260]
* PTH (120237536): parathyroid hormone [K05261]
* VIP (120222310): VIP peptides [K05264]
* MLN (120238183): promotilin [K05265]
* MLNR (120245208): motilin receptor [K05266]
* PRLH (120229482): prolactin-releasing peptide [K05269]
* LEP (120239490): leptin [K05424]
* EPO (120223657): erythropoietin isoform X1 [K05437]
* 120234210: somatotropin [K05438]
* PRL (120235246): prolactin [K05439]
* IGF1 (120245431): insulin-like growth factor I isoform X1 [K05459]
* THRA (120229008): thyroid hormone receptor alpha [K05547]
* SRC (120228611): proto-oncogene tyrosine-protein kinase Src [K05704; EC 2.7.10.2]
* DRD5 (120242993): D(1B) dopamine receptor [K05840]
* PLCB1 (120226357): 1-phosphatidylinositol 4,5-bisphosphate phosphodiesterase beta-1 [K05858; EC 3.1.4.11]
* PLCB4 (120226638): 1-phosphatidylinositol 4,5-bisphosphate phosphodiesterase beta-4 isoform X1 [K05858; EC 3.1.4.11]
* PLCB2 (120232253): 1-phosphatidylinositol 4,5-bisphosphate phosphodiesterase beta-2 [K05858; EC 3.1.4.11]
* PLCB3 (120240178): 1-phosphatidylinositol 4,5-bisphosphate phosphodiesterase beta-3 [K05858; EC 3.1.4.11]
* ITGAV (120241461): integrin alpha-V isoform X1 [K06487]
* ITGB3 (120244266): integrin beta-3 isoform X1 [K06493]
* THPO (120238130): thrombopoietin isoform X1 [K06854]
* IRS2 (120228369): insulin receptor substrate 2 [K07187]
* ADIPOQ (120238116): adiponectin [K07296]
* ADIPOR1 (120228893): adiponectin receptor [K07297]
* ADIPOR2 (120234466): adiponectin receptor [K07297]
* STK11 (120242405): serine/threonine-protein kinase 11 [K07298; EC 2.7.11.1]
* PRKG1 (120235955): cGMP-dependent protein kinase 1 [K07376; EC 2.7.11.12]
* GNB3 (120220432): guanine nucleotide-binding protein G(I)/G(S)/G(T) subunit beta-3 [K07825]
* GNG2 (120247989): guanine nucleotide-binding protein G(I)/G(S)/G(O) subunit gamma-2 [K07826]
* RAPGEF3 (120239023): rap guanine nucleotide exchange factor 3 [K08014]
* IAPP (120225388): islet amyloid polypeptide [K08039]
* ADCY1 (120238897): adenylate cyclase type 1 [K08041; EC 4.6.1.1]
* ADCY2 (120225093): adenylate cyclase type 2 [K08042; EC 4.6.1.1]
* ADCY3 (120235801): LOW QUALITY PROTEIN: adenylate cyclase type 3 [K08043; EC 4.6.1.1]
* ADCY4 (120247005): adenylate cyclase type 4 [K08044; EC 4.6.1.1]
* ADCY5 (120237362): adenylate cyclase type 5 isoform X1 [K08045; EC 4.6.1.1]
* ADCY6 (120223032): adenylate cyclase type 6 isoform X1 [K08046; EC 4.6.1.1]
* ADCY7 (120238226): adenylate cyclase type 7 isoform X1 [K08047; EC 4.6.1.1]
* ADCY8 (120221853): adenylate cyclase type 8 [K08048; EC 4.6.1.1]
* ADCY9 (120236476): adenylate cyclase type 9 [K08049; EC 4.6.1.1]
* SLC16A10 (120245237): monocarboxylate transporter 10 isoform X1 [K08187]
* SLC16A2 (120226192): monocarboxylate transporter 8 [K08231]
* THRB (120246928): thyroid hormone receptor beta [K08362]
* RAMP1 (120229530): receptor activity-modifying protein 1 isoform X1 [K08447]
* RAMP2 (120248462): receptor activity-modifying protein 2 [K08448]
* RAMP3 (120238919): receptor activity-modifying protein 3 [K08449]
* LHB (120240816): LOW QUALITY PROTEIN: lutropin subunit beta [K08521]
* CGA (120221839): glycoprotein hormones alpha chain [K08522]
* 120222308: estrogen receptor [K08550]
* 120237592: estrogen receptor-like [K08550]
* ESR2 (120238434): estrogen receptor beta isoform X1 [K08551]
* APPL1 (120238615): DCC-interacting protein 13-alpha [K08733]
* SLCO1C1 (120243015): solute carrier organic anion transporter family member 1C1 isoform X1 [K08747]
* AGT (120237807): angiotensinogen [K09821]
* 120248432: signal transducer and activator of transcription 5A isoform X1 [K11223]
* STAT5B (120248396): signal transducer and activator of transcription 5B [K11224]
* GUCY2C (120236860): heat-stable enterotoxin receptor [K12320; EC 4.6.1.2]
* NPR1 (120221529): atrial natriuretic peptide receptor 1 [K12323; EC 4.6.1.2]
* NPR2 (120221304): atrial natriuretic peptide receptor 2 [K12324; EC 4.6.1.2]
* NPR3 (120224993): atrial natriuretic peptide clearance receptor [K12325]
* 120244984: calcitonin-like [K12332]
* 120244985: calcitonin [K12332]
* 120244996: calcitonin receptor-stimulating peptide 1-like [K12332]
* NPPA (120233651): natriuretic peptides A [K12334]
* NPPB (120233603): natriuretic peptides B [K12335]
* NPPC (120233365): C-type natriuretic peptide [K12336]
* NOS1 (120232363): nitric oxide synthase, brain [K13240; EC 1.14.13.39]
* BMPR1B (120237845): bone morphogenetic protein receptor type-1B [K13578; EC 2.7.11.30]
* GAST (120248382): gastrin [K13768]
* IGF2 (120225512): insulin-like growth factor II isoform X1 [K13769]
* 120226895: insulin-like growth factor II isoform X1 [K13769]
* SLC40A1 (120226133): solute carrier family 40 (iron-regulated transporter), member 1 [K14685]
* HEPH (120225193): hephaestin [K14735; EC 1.16.3.1]
* HEPHL1 (120247198): hephaestin [K14735; EC 1.16.3.1]
* PDYN (120235376): proenkephalin-B [K15840]
* IRS1 (120249142): insulin receptor substrate 1 [K16172]
* SMAD5 (120238505): mothers against decapentaplegic homolog 5 [K16790]
* SMAD9 (120246215): mothers against decapentaplegic homolog 9 [K16791]
* 120223687: insulin receptor substrate 3 [K17445]
* IRS4 (120232651): insulin receptor substrate 4 [K17446]
* DIO2 (120248619): LOW QUALITY PROTEIN: type II iodothyronine deiodinase [K17904; EC 1.21.99.4]
* PENK (120222461): proenkephalin-A [K18832]
* PRKG2 (120222860): cGMP-dependent protein kinase 2 [K19477; EC 2.7.11.12]
* PTHLH (120237496): parathyroid hormone-related protein [K22608]
* HAMP (120243497): hepcidin [K23106]
* UCN (120235927): urocortin [K23142]
* GUCA2B (120236034): guanylate cyclase activator 2 [K25556]
* GUCA2A (120236086): guanylate cyclase activator 2 [K25556]
* PNOC (120220159): prepronociceptin isoform X1 [K25696]
